Heme A biosynthesis in Exiguobacterium chiriqhucha RW-2

Class: Porphyrin-containing compound metabolism. Proteins placed by automatic annotation (unreviewed entries).

Sub-pathway: heme A from heme O
Step 1 of 1: heme a synthase (EC 1.17.99.9). Genes: ctaA (M467_03760, U1LUY0)
  Fe(II)-heme o + 2 A + H2O = Fe(II)-heme a + 2 AH2 [RHEA:63388]
